Pathway: Oxidative phosphorylation - Trypanosoma cruzi
KEGG pathway tcr00190
Organism: Trypanosoma cruzi (Eukaryotes > Protists > Euglenozoa > Kinetoplasts)
Projected from a reference pathway through KEGG orthologs, so not all of it need apply to this organism.
Class: Metabolism > Energy metabolism

Reactions
Succinate + Quinone => Fumarate + Hydroquinone. Quinone + Succinate <=> Hydroquinone + Fumarate (R02164, EC 1.3.5.1). Catalysed by succinate dehydrogenase (ubiquinone) flavoprotein subunit: 506399.89, 511909.40.
Ubiquinone + NADH + H+ => Ubiquinol + NAD+. Ubiquinone + NADH + H+ + 4 H+ <=> Ubiquinol + NAD+ + 4 H+ (R11945, EC 7.1.1.2). Catalysed by NADH dehydrogenase (ubiquinone) Fe-S protein 1: 509809.10, 511261.30; NADH dehydrogenase (ubiquinone) Fe-S protein 7: 503893.80, 508507.59; NADH dehydrogenase (ubiquinone) flavoprotein 1: 507869.10, 508399.10; NADH dehydrogenase (ubiquinone) flavoprotein 2: 506513.190, 511323.50.
Ubiquinone + Succinate <=> Ubiquinol + Fumarate (R13223, EC 1.3.5.1). Catalysed by succinate dehydrogenase (ubiquinone) flavoprotein subunit: 506399.89, 511909.40.

Other genes on the map
506241.160: hypothetical protein [K03953]
511867.140: acyl carrier protein, mitochondrial precursor [K03955]
506839.70: NADH dehydrogenase [K03885; EC 1.6.5.9]
508717.20: NADH dehydrogenase [K03885; EC 1.6.5.9]
506999.90: reiske iron-sulfur protein precursor [K00411; EC 7.1.1.8]
510759.120: reiske iron-sulfur protein precursor [K00411; EC 7.1.1.8]
511391.160: cytochrome c1, heme protein, mitochondrial precursor [K00413]
504575.15: ubiquinol-cytochrome-C-reductase [K00416]
509011.54: ubiquinol-cytochrome C reductase [K00416]
506295.100: hypothetical protein [K00417]
511469.40: hypothetical protein [K00417]
509601.59: protoheme IX farnesyltransferase [K02257; EC 2.5.1.141]
509767.59: protoheme IX farnesyltransferase [K02257; EC 2.5.1.141]
504069.20: cytochrome C oxidase subunit VI [K02267]
511145.10: cytochrome C oxidase subunit VI [K02267]
504867.70: cytochrome C oxidase assembly protein [K02258]
510943.130: cytochrome C oxidase assembly protein [K02258]
511211.70: cytochrome oxidase assembly protein [K02259; EC 1.17.99.9]
506691.64: cytochrome c oxidase copper chaperone [K02260]
508153.994: cytochrome c oxidase copper chaperone [K02260]
506949.50: cytochrome c [K08738]
508959.4: cytochrome c [K08738]
510395.10: ATP synthase, alpha chain, mitochondrial precursor [K02132]
467287.30: ATPase beta subunit [K02133; EC 7.1.2.2]
509233.180: ATPase beta subunit [K02133; EC 7.1.2.2]
504069.80: ATP synthase F1 subunit gamma protein [K02136]
511145.60: ATP synthase F1 subunit gamma protein [K02136]
506945.240: ATP synthase, epsilon chain [K02134]
503579.70: ATPase subunit 9 [K02128]
504125.40: ATPase subunit 9 [K02128]
504131.180: ATPase subunit 9 [K02128]
506977.70: ATPase subunit 9 [K02128]
507517.60: ATPase subunit 9 [K02128]
503929.10: V-type ATPase, A subunit [K02145; EC 7.1.2.2]
506405.120: V-type ATPase, A subunit [K02145; EC 7.1.2.2]
506025.50: vacuolar ATP synthase subunit B [K02147]
511209.10: vacuolar ATP synthase subunit B [K02147]
511277.240: vacuolar ATP synthase subunit c [K02148]
509017.30: vacuolar ATP synthase subunit D [K02149]
511001.190: vacuolar ATP synthase subunit D [K02149]
508851.59: ATP synthase [K02150]
511589.10: ATP synthase [K02150]
506529.516: ATP synthase subunit [K02151]
510889.231: ATP synthase subunit [K02151]
506375.110: (H+)-ATPase G subunit [K02152]
510993.10: (H+)-ATPase G subunit [K02152]
506855.80: ATP synthase [K02144]
508781.20: ATP synthase [K02144]
509601.70: vacuolar proton translocating ATPase subunit A [K02154]
509767.70: vacuolar proton translocating ATPase subunit A [K02154]
511727.90: vacuolar proton-ATPase-like protein [K02154]
504069.70: vacuolar ATP synthase [K02155]
506163.40: vacuolar type H+ ATPase subunit [K02155]
506867.20: vacuolar type H+ ATPase subunit [K02155]
507623.129: vacuolar type H+ ATPase subunit [K02155]
508821.50: vacuolar type H+ ATPase subunit [K02155]
511145.50: vacuolar ATP synthase [K02155]
506945.300: V-type ATPase, C subunit [K03661]
508397.10: vacuolar ATP synthase [K02146]
509885.10: vacuolar ATP synthase [K02146]
508815.150: hypothetical protein [K02153]
505763.19: P-type H+-ATPase [K01535; EC 7.1.2.1]
506333.10: plasma-membrane proton-efflux P-type ATPase [K01535; EC 7.1.2.1]
506649.20: P-type H+-ATPase [K01535; EC 7.1.2.1]
503613.60: acidocalcisomal pyrophosphatase [K01507; EC 3.6.1.1]
508153.820: inorganic pyrophosphatase [K01507; EC 3.6.1.1]
508181.140: inorganic pyrophosphatase [K01507; EC 3.6.1.1]
511165.40: acidocalcisomal pyrophosphatase [K01507; EC 3.6.1.1]

Compounds on the reference map, across all species
H2O; ATP; NAD+; NADH; Oxygen; ADP; Orthophosphate; Diphosphate; Succinate; H+; Fumarate; Triphosphate
